A KEGG organism pathway
Organism: Allosphingosinicella flava (Prokaryotes > Bacteria > Alphaproteobacteria > Allosphingosinicella)
Derived from the reference map by orthology, which does not show that the pathway is active here.

[Reaction sequence 1]
(1) Pimeloyl-[acyl-carrier protein] => 8-Amino-7-oxononanoate. Pimeloyl-[acyl-carrier protein] + L-Alanine <=> 8-Amino-7-oxononanoate + Acyl-carrier protein + CO2 (R10124, EC 2.3.1.47). Catalysed by 8-amino-7-oxononanoate synthase: IC614_00110, IC614_08825.
(2) New starting compound: Pimeloyl-CoA => 8-Amino-7-oxononanoate. Pimeloyl-CoA + L-Alanine <=> 8-Amino-7-oxononanoate + CoA + CO2 (R03210, EC 2.3.1.47). Catalysed by 8-amino-7-oxononanoate synthase: IC614_00110, IC614_08825.
(3) 8-Amino-7-oxononanoate => 7,8-Diaminononanoate. S-Adenosyl-L-methionine + 8-Amino-7-oxononanoate <=> S-Adenosyl-4-methylthio-2-oxobutanoate + 7,8-Diaminononanoate (R03231, EC 2.6.1.62). Catalysed by adenosylmethionine---8-amino-7-oxononanoate aminotransferase: IC614_08815.
(4) 7,8-Diaminononanoate => Dethiobiotin. ATP + 7,8-Diaminononanoate + CO2 <=> ADP + Orthophosphate + Dethiobiotin (R03182, EC 6.3.3.3). Catalysed by dethiobiotin synthetase: bioD (IC614_08820).
(5) Dethiobiotin => Biotin. Dethiobiotin + Sulfur donor + 2 S-Adenosyl-L-methionine + 2 e- + 2 H+ <=> Biotin + 2 L-Methionine + 2 5'-Deoxyadenosine (R01078, EC 2.8.1.6). Catalysed by biotin synthase: bioB (IC614_11570).

[Reaction sequence 2 (genes listed for only part of it)]
(1) Malonyl-[acyl-carrier protein] => Malonyl-[acp] methyl ester. Reaction R09543. No gene is listed for this step.
(2) Malonyl-[acp] methyl ester => 3-Ketoglutaryl-[acp] methyl ester. Malonyl-[acp] methyl ester + Malonyl-[acyl-carrier protein] <=> 3-Ketoglutaryl-[acp] methyl ester + CO2 + Acyl-carrier protein (R10115, EC 2.3.1.179). Catalysed by 3-oxoacyl-[acyl-carrier-protein] synthase II: fabF (IC614_04995).
(3) 3-Ketoglutaryl-[acp] methyl ester => 3-Hydroxyglutaryl-[acp] methyl ester. 3-Ketoglutaryl-[acp] methyl ester + NADPH + H+ <=> 3-Hydroxyglutaryl-[acp] methyl ester + NADP+ (R10116, EC 1.1.1.100). Catalysed by 3-oxoacyl-[acyl-carrier protein] reductase: fabG (IC614_05005).
(4) 3-Hydroxyglutaryl-[acp] methyl ester => Enoylglutaryl-[acp] methyl ester. 3-Hydroxyglutaryl-[acp] methyl ester <=> Enoylglutaryl-[acp] methyl ester + H2O (R10117, EC 4.2.1.59). Catalysed by 3-hydroxyacyl-[acyl-carrier-protein] dehydratase: fabZ (IC614_03745).
(5) Enoylglutaryl-[acp] methyl ester => Glutaryl-[acp] methyl ester. Enoylglutaryl-[acp] methyl ester + NADPH + H+ <=> Glutaryl-[acp] methyl ester + NADP+ (R10118, EC 1.3.1.10). Catalysed by enoyl-[acyl-carrier protein] reductase I: fabI (IC614_10900).
(6) Glutaryl-[acp] methyl ester => 3-Ketopimeloyl-[acp] methyl ester. Glutaryl-[acp] methyl ester + Malonyl-[acyl-carrier protein] <=> 3-Ketopimeloyl-[acp] methyl ester + CO2 + Acyl-carrier protein (R10119, EC 2.3.1.179). Catalysed by 3-oxoacyl-[acyl-carrier-protein] synthase II: fabF.
(7) 3-Ketopimeloyl-[acp] methyl ester => 3-Hydroxypimeloyl-[acp] methyl ester. 3-Ketopimeloyl-[acp] methyl ester + NADPH + H+ <=> 3-Hydroxypimeloyl-[acp] methyl ester + NADP+ (R10120, EC 1.1.1.100). Catalysed by 3-oxoacyl-[acyl-carrier protein] reductase: fabG.
(8) 3-Hydroxypimeloyl-[acp] methyl ester => Enoylpimeloyl-[acp] methyl ester. 3-Hydroxypimeloyl-[acp] methyl ester <=> Enoylpimeloyl-[acp] methyl ester + H2O (R10121, EC 4.2.1.59). Catalysed by 3-hydroxyacyl-[acyl-carrier-protein] dehydratase: fabZ.
(9) Enoylpimeloyl-[acp] methyl ester => Pimeloyl-[acyl-carrier protein] methyl ester. Enoylpimeloyl-[acp] methyl ester + NADPH + H+ <=> Pimeloyl-[acyl-carrier protein] methyl ester + NADP+ (R10122, EC 1.3.1.10). Catalysed by enoyl-[acyl-carrier protein] reductase I: fabI.
(10) Pimeloyl-[acyl-carrier protein] methyl ester => Pimeloyl-[acyl-carrier protein]. Reaction R09725. No gene is listed for this step.

[Further reactions]
  8-Amino-7-(carboxyamino)nonanoate => Dethiobiotin. 8-Amino-7-(carboxyamino)nonanoate + ATP <=> Dethiobiotin + ADP + Orthophosphate (R12934, EC 6.3.3.3). Catalysed by dethiobiotin synthetase: bioD.
  Biotin => Biotinyl-5'-AMP. ATP + Biotin <=> Diphosphate + Biotinyl-5'-AMP (R01074, EC 6.3.4.15). Catalysed by BirA family transcriptional regulator, biotin operon repressor / biotin---[acetyl-CoA-carboxylase] ligase: IC614_02630.
  Biotinyl-5'-AMP => Holo-[carboxylase]. Biotinyl-5'-AMP + Apo-[carboxylase] <=> AMP + Holo-[carboxylase] (R05145, EC 6.3.4.15). Catalysed by BirA family transcriptional regulator, biotin operon repressor / biotin---[acetyl-CoA-carboxylase] ligase: IC614_02630.

This pathway is Biotin metabolism - Allosphingosinicella flava.
KEGG pathway sflv00780
Class: Metabolism > Metabolism of cofactors and vitamins

[Modules complete in this genome]
  Biotin biosynthesis, pimeloyl-ACP/CoA => biotin (M00123)
